RNA biosynthesis > organelle machinery > RNA polymerase activities > plastid-encoded RNA polymerase (PEP) complex > essential co-factor components > component PAP7/TAC14
Medicago truncatula, MapMan bin assignment (PLAZA 5.0)

Identifier: 15.6.1.2.2.7
Parent bin: RNA biosynthesis > organelle machinery > RNA polymerase activities > plastid-encoded RNA polymerase (PEP) complex > essential co-factor components

Genes assigned to this bin (1):
- Medtr2g035660
